RNA processing > pre-mRNA splicing > spliceosome assembly and disassembly > Intron-Lariat Spliceosome (ILS) complex > helicase component Prp43
Miscanthus sinensis, MapMan bin assignment (PLAZA 5.0)

Identifier: 16.2.7.3.3
Parent bin: RNA processing > pre-mRNA splicing > spliceosome assembly and disassembly > Intron-Lariat Spliceosome (ILS) complex

Genes assigned to this bin (2):
- Misin01G374600
- Misin02G364500
